AGORA2 Bacteroides uniformis ERR1203944: Transport, periplasmatic (part 2 of 2)
Organism: Bacteroides uniformis ERR1203944
284 reactions.

reaction | equation | compartment | EC | gene rule | PMID
ISOVALt2rpp: Isovalerate transport via proton symport, periplasmatic | proton [periplasm] + Isovalerate, 3-Methylbutanoate [periplasm] <=> proton [cytosol] + Isovalerate, 3-Methylbutanoate [cytosol] | several | - | - | -
KESTOPTtex: Kestopentaose (4 fru, 1 glc inulin-type fructo-oligosaccharide) diffusion extracellular to periplasm | Kestopentaose (4 fru, 1 glc inulin-type fructo-oligosaccharide) [extracellular space] <=> Kestopentaose (4 fru, 1 glc inulin-type fructo-oligosaccharide) [periplasm] | several | - | - | -
KESTOTTRtex: Kestotetraose (3 fru, 1 glc inulin-type fructo-oligosaccharide) diffusion extracellular to periplasm | Kestotetraose (3 fru, 1 glc inulin-type fructo-oligosaccharide) [extracellular space] <=> Kestotetraose (3 fru, 1 glc inulin-type fructo-oligosaccharide) [periplasm] | several | - | - | -
KESTOtex: Kestose (2 fru, 1 glc inulin-type fructo-oligosaccharide) diffusion extracellular to periplasm | Kestose (2 fru, 1 glc inulin-type fructo-oligosaccharide) [extracellular space] <=> Kestose (2 fru, 1 glc inulin-type fructo-oligosaccharide) [periplasm] | several | - | - | -
Ktex: potassium diffusion extracellular to periplasm | potassium [extracellular space] <=> potassium [periplasm] | several | - | - | -
Kt1rpp: potassium transport via uniport reversible (facilitated diffusion), periplasmatic | potassium [periplasm] <=> potassium [cytosol] | several | - | - | -
Kt3pp: potassium proton antiporter irreversible, periplasmatic | proton [periplasm] + potassium [cytosol] => proton [cytosol] + potassium [periplasm] | several | - | - | -
LAC_Dtex: D-lactate diffusion extracellular to periplasm | D-lactate [extracellular space] <=> D-lactate [periplasm] | several | - | - | -
D_LACt2pp: D-Lactate Transport via Proton Symport, periplasmatic | proton [periplasm] + D-lactate [periplasm] <=> proton [cytosol] + D-lactate [cytosol] | several | - | - | -
LAC_Ltex: L-lactate diffusion extracellular to periplasm | L-lactate [extracellular space] <=> L-lactate [periplasm] | several | - | - | -
L_LACt2pp: L-lactate reversible transport via proton symport irreversible, periplasmatic | proton [periplasm] + L-lactate [periplasm] => proton [cytosol] + L-lactate [cytosol] | several | - | - | -
LCTStex: Lactose diffusion extracellular to periplasm | Lactose [extracellular space] <=> Lactose [periplasm] | several | - | - | -
LCTSabcpp: lactose transport via ABC system (import), periplasmatic | ATP [cytosol] + Water [cytosol] + Lactose [periplasm] => ADP [cytosol] + proton [cytosol] + Lactose [cytosol] + hydrogenphosphate [cytosol] | several | - | - | -
LEU_Ltex: L-leucine diffusion extracellular to periplasm | L-leucine [extracellular space] <=> L-leucine [periplasm] | several | - | - | -
LEUt2rpp: L-leucine reversible transport via proton symport, periplasmatic | proton [periplasm] + L-leucine [periplasm] <=> proton [cytosol] + L-leucine [cytosol] | several | - | - | -
LICHNtex: Lichenin from Icelandic moss diffusion extracellular to periplasm | Lichenin from Icelandic moss [extracellular space] <=> Lichenin from Icelandic moss [periplasm] | several | - | - | -
LMN2tex: Laminaribiose diffusion extracellular to periplasm | Laminaribiose [extracellular space] <=> Laminaribiose [periplasm] | several | - | - | -
LMN30tex: laminarin (n=30 repeat units, beta -1,3 glc) diffusion extracellular to periplasm | laminarin (n=30 repeat units, beta -1,3 glc) [extracellular space] <=> laminarin (n=30 repeat units, beta -1,3 glc) [periplasm] | several | - | - | -
LYS_Ltex: L-lysine diffusion extracellular to periplasm | L-lysine [extracellular space] <=> L-lysine [periplasm] | several | - | - | -
LYSt3rpp: L-lysine transport out via proton antiport reversible, periplasmatic | proton [periplasm] + L-lysine [cytosol] <=> proton [cytosol] + L-lysine [periplasm] | several | - | - | -
MALTTRtex: maltotriose diffusion extracellular to periplasm | maltotriose [extracellular space] <=> maltotriose [periplasm] | several | - | - | -
MALTTRabcpp: Maltotriose transport via ABC system, periplasmatic | ATP [cytosol] + Water [cytosol] + maltotriose [periplasm] => ADP [cytosol] + proton [cytosol] + maltotriose [cytosol] + hydrogenphosphate [cytosol] | several | 3.6.3 | - | -
MALTtex: Maltose diffusion extracellular to periplasm | Maltose [extracellular space] <=> Maltose [periplasm] | several | - | - | -
MALTabcpp: maltose transport via ABC system, periplasmatic | ATP [cytosol] + Water [cytosol] + Maltose [periplasm] => ADP [cytosol] + proton [cytosol] + Maltose [cytosol] + hydrogenphosphate [cytosol] | several | 3.6.3.19 | - | -
MANTRtex: mannotriose (beta-1,4) diffusion extracellular to periplasm | mannotriose (beta-1,4) [extracellular space] <=> mannotriose (beta-1,4) [periplasm] | several | - | - | -
MANTRabcpp: mannotriose transport via ABC transporter, periplasmatic | ATP [cytosol] + Water [cytosol] + mannotriose (beta-1,4) [periplasm] => ADP [cytosol] + proton [cytosol] + mannotriose (beta-1,4) [cytosol] + hydrogenphosphate [cytosol] | several | - | - | -
MANtex: D-Mannose diffusion extracellular to periplasm | D-Mannose [extracellular space] <=> D-Mannose [periplasm] | several | - | - | -
MANabcpp: mannose transport via ABC transporter, periplasmatic | ATP [cytosol] + Water [cytosol] + D-Mannose [periplasm] => ADP [cytosol] + proton [cytosol] + D-Mannose [cytosol] + hydrogenphosphate [cytosol] | several | - | - | -
MELIBtex: Melibiose diffusion extracellular to periplasm | Melibiose [extracellular space] <=> Melibiose [periplasm] | several | - | - | -
MELIBabcpp: melibiose transport via ABC system (import), periplasmatic | ATP [cytosol] + Water [cytosol] + Melibiose [periplasm] => ADP [cytosol] + proton [cytosol] + Melibiose [cytosol] + hydrogenphosphate [cytosol] | several | - | - | -
MEOHtex: methanol diffusion extracellular to periplasm | methanol [extracellular space] <=> methanol [periplasm] | several | - | - | -
MEOHt2pp: Methanol Diffusion, periplasmatic | methanol [periplasm] <=> methanol [cytosol] | several | - | - | -
MET_Ltex: L-methionine diffusion extracellular to periplasm | L-methionine [extracellular space] <=> L-methionine [periplasm] | several | - | - | -
METt2rpp: L-methionine reversible transport via proton symport, periplasmatic | proton [periplasm] + L-methionine [periplasm] <=> proton [cytosol] + L-methionine [cytosol] | several | - | - | -
MG2tex: magnesium diffusion extracellular to periplasm | magnesium [extracellular space] <=> magnesium [periplasm] | several | - | - | -
MG2abcpp: magnesium transport via ABC system, periplasmatic | ATP [cytosol] + Water [cytosol] + magnesium [periplasm] => ADP [cytosol] + proton [cytosol] + magnesium [cytosol] + hydrogenphosphate [cytosol] | several | - | - | -
MK8tpp: Menaquinone Secretion/ Uptake (Menaquinone 8), periplasmatic | Menaquinone 8 [cytosol] <=> Menaquinone 8 [periplasm] | several | - | - | -
MQN8tex: Menaquinone 8 diffusion extracellular to periplasm | Menaquinone 8 [extracellular space] <=> Menaquinone 8 [periplasm] | several | - | - | -
MN2tex: Mn2+ diffusion extracellular to periplasm | Mn2+ [extracellular space] <=> Mn2+ [periplasm] | several | - | - | -
MNt2pp: manganese transport in via proton symport, periplasmatic | proton [periplasm] + Mn2+ [periplasm] => proton [cytosol] + Mn2+ [cytosol] | several | - | - | -
MQN7tex: Menaquinone 7 diffusion extracellular to periplasm | Menaquinone 7 [extracellular space] <=> Menaquinone 7 [periplasm] | several | - | - | -
MK7tepp: Menaquinone secretion (menaquinone 7), periplasmatic | Menaquinone 7 [periplasm] => Menaquinone 7 [cytosol] | several | - | - | -
NA1tex: Sodium diffusion extracellular to periplasm | Sodium [extracellular space] <=> Sodium [periplasm] | several | - | - | -
NACt2rpp: Nicotinic acid transport by proton symport reversible, periplasmatic | proton [cytosol] + Nicotinate [cytosol] <=> proton [periplasm] + Nicotinate [periplasm] | several | - | - | -
NACtex: Nicotinate diffusion extracellular to periplasm | Nicotinate [extracellular space] <=> Nicotinate [periplasm] | several | - | - | -
NAt3_1pp: Sodium Proton Antiporter (H:Na Is 1:1), periplasmatic | proton [periplasm] + Sodium [cytosol] <=> proton [cytosol] + Sodium [periplasm] | several | - | - | -
NCAMt2rpp: Nicotinamide transport by proton symport reversible, periplasmatic | proton [cytosol] + Nicotinamide [cytosol] <=> proton [periplasm] + Nicotinamide [periplasm] | several | - | - | -
NCAMtex: Nicotinamide diffusion extracellular to periplasm | Nicotinamide [extracellular space] <=> Nicotinamide [periplasm] | several | - | - | -
NH4tbpp: Transport of Ammonium ion, periplasmatic | Ammonium [periplasm] <=> Ammonium [cytosol] | several | - | - | -
NH4tex: Ammonium diffusion extracellular to periplasm | Ammonium [extracellular space] <=> Ammonium [periplasm] | several | - | - | -
NO3tex: Nitrate diffusion extracellular to periplasm | Nitrate [extracellular space] <=> Nitrate [periplasm] | several | - | - | -
NO3abcpp: nitrate transport via ABC system, periplasmatic | ATP [cytosol] + Water [cytosol] + Nitrate [periplasm] => ADP [cytosol] + proton [cytosol] + Nitrate [cytosol] + hydrogenphosphate [cytosol] | several | 3.6.3.26 | - | -
O2t5ipp: O2 transport in via diffusion, periplasmatic | O2 [periplasm] => O2 [cytosol] | several | - | - | -
O2tex: O2 diffusion extracellular to periplasm | O2 [extracellular space] <=> O2 [periplasm] | several | - | - | -
ORNtex: Ornithine diffusion extracellular to periplasm | Ornithine [extracellular space] <=> Ornithine [periplasm] | several | - | - | -
ORNt2rpp: orntithine reversible transport in via proton symport, periplasmatic | proton [periplasm] + Ornithine [periplasm] <=> proton [cytosol] + Ornithine [cytosol] | several | - | - | -
OROtepp: Orotate Transporter, periplasmatic | proton [periplasm] + Orotate [periplasm] => proton [cytosol] + Orotate [cytosol] | several | - | - | -
PACtex: phenylacetate diffusion extracellular to periplasm | phenylacetate [extracellular space] <=> phenylacetate [periplasm] | several | - | - | -
PACt2rpp: phenylacetate transport in via proton symporter, periplasmatic | proton [periplasm] + phenylacetate [periplasm] <=> proton [cytosol] + phenylacetate [cytosol] | several | - | - | -
PBtex: Lead diffusion extracellular to periplasm | Lead [extracellular space] <=> Lead [periplasm] | several | - | - | -
PBtpp: Lead (Pb+2) ABC transporter, periplasmatic | ATP [cytosol] + Water [cytosol] + Lead [cytosol] => ADP [cytosol] + proton [cytosol] + Lead [periplasm] + hydrogenphosphate [cytosol] | several | - | - | -
PHEMEtex: Protoheme diffusion extracellular to periplasm | Protoheme [extracellular space] <=> Protoheme [periplasm] | several | - | - | -
HEMEtipp: Heme transport via ABC system, periplasmatic | ATP [cytosol] + Water [cytosol] + Protoheme [periplasm] => ADP [cytosol] + proton [cytosol] + Protoheme [cytosol] + hydrogenphosphate [cytosol] | several | - | - | -
PHE_Ltex: L-phenylalanine diffusion extracellular to periplasm | L-phenylalanine [extracellular space] <=> L-phenylalanine [periplasm] | several | - | - | -
PHEt2rpp: L-phenylalanine reversible transport via proton symport, periplasmatic | proton [periplasm] + L-phenylalanine [periplasm] <=> proton [cytosol] + L-phenylalanine [cytosol] | several | - | - | -
PIabcpp: phosphate transport via ABC system, periplasmatic | ATP [cytosol] + Water [cytosol] + hydrogenphosphate [periplasm] => ADP [cytosol] + proton [cytosol] + 2 hydrogenphosphate [cytosol] | several | - | - | -
PIt6bipp: PIt6b irreversible, periplasmatic | proton [periplasm] + hydrogenphosphate [periplasm] => proton [cytosol] + hydrogenphosphate [cytosol] | several | - | - | -
PIt7irpp: PIt7ir, periplasmatic | 3 Sodium [periplasm] + hydrogenphosphate [periplasm] => 3 Sodium [cytosol] + hydrogenphosphate [cytosol] | several | - | - | -
PItex: hydrogenphosphate diffusion extracellular to periplasm | hydrogenphosphate [extracellular space] <=> hydrogenphosphate [periplasm] | several | - | - | -
PNTO_Rtex: (R)-Pantothenate diffusion extracellular to periplasm | (R)-Pantothenate [extracellular space] <=> (R)-Pantothenate [periplasm] | several | - | - | -
PNTOabcpp: Pantothenate transport via ECF transporter, periplasmatic | ATP [cytosol] + Water [cytosol] + (R)-Pantothenate [periplasm] => ADP [cytosol] + proton [cytosol] + hydrogenphosphate [cytosol] + (R)-Pantothenate [cytosol] | several | - | - | -
PPAt2rpp: Propionate transport via proton symport reversible, periplasmatic | proton [cytosol] + Propionate [cytosol] <=> proton [periplasm] + Propionate [periplasm] | several | - | - | -
PPAtex: propionate diffusion extracellular to periplasm | Propionate [extracellular space] <=> Propionate [periplasm] | several | - | - | -
PPIt2epp: Diphosphate export via proton symport, periplasmatic | proton [cytosol] + Diphosphate [cytosol] => proton [periplasm] + Diphosphate [periplasm] | several | - | - | -
PPItex: Diphosphate diffusion extracellular to periplasm | Diphosphate [extracellular space] <=> Diphosphate [periplasm] | several | - | - | -
PRO_Ltex: L-proline diffusion extracellular to periplasm | L-proline [extracellular space] <=> L-proline [periplasm] | several | - | - | -
PROt2rpp: L-Proline Reversible Transport via Proton Symport, periplasmatic | proton [periplasm] + L-proline [periplasm] <=> proton [cytosol] + L-proline [cytosol] | several | - | - | -
PSICS_Dtex: D-Psicose diffusion extracellular to periplasm | D-Psicose [extracellular space] <=> D-Psicose [periplasm] | several | - | - | -
PSICSabcpp: D-Psicose transport via ABC system, periplasmatic | ATP [cytosol] + Water [cytosol] + D-Psicose [periplasm] => ADP [cytosol] + proton [cytosol] + hydrogenphosphate [cytosol] + D-Psicose [cytosol] | several | - | - | -
PTRCtex: Putrescine diffusion extracellular to periplasm | Putrescine [extracellular space] <=> Putrescine [periplasm] | several | - | - | -
PTRCabcpp: Putrescine-ABC transport, periplasmatic | ATP [cytosol] + Water [cytosol] + Putrescine [periplasm] => ADP [cytosol] + proton [cytosol] + hydrogenphosphate [cytosol] + Putrescine [cytosol] | several | 3.6.3.31 | - | -
PULLULAN1200tex: pullulan (n=1200 repeat units, alpha-1,4 and alph-1,6 bounds) diffusion extracellular to periplasm | pullulan (n=1200 repeat units, alpha-1,4 and alph-1,6 bounds) [extracellular space] <=> pullulan (n=1200 repeat units, alpha-1,4 and alph-1,6 bounds) [periplasm] | several | - | - | -
PYDAMtex: Pyridoxamine diffusion extracellular to periplasm | Pyridoxamine [extracellular space] <=> Pyridoxamine [periplasm] | several | - | - | -
PYDAMabcpp: Pyridoxamine transport via ECF transporter, periplasmatic | ATP [cytosol] + Water [cytosol] + Pyridoxamine [periplasm] => ADP [cytosol] + proton [cytosol] + hydrogenphosphate [cytosol] + Pyridoxamine [cytosol] | several | - | - | -
PYDXNtex: Pyridoxine diffusion extracellular to periplasm | Pyridoxine [extracellular space] <=> Pyridoxine [periplasm] | several | - | - | -
PYDXNabcpp: Pyridoxine transport via ECF transporter, periplasmatic | ATP [cytosol] + Water [cytosol] + Pyridoxine [periplasm] => ADP [cytosol] + proton [cytosol] + hydrogenphosphate [cytosol] + Pyridoxine [cytosol] | several | - | - | -
PYDXtex: Pyridoxal diffusion extracellular to periplasm | Pyridoxal [extracellular space] <=> Pyridoxal [periplasm] | several | - | - | -
PYDXabcpp: Pyridoxal transport via ECF transporter, periplasmatic | ATP [cytosol] + Water [cytosol] + Pyridoxal [periplasm] => ADP [cytosol] + proton [cytosol] + hydrogenphosphate [cytosol] + Pyridoxal [cytosol] | several | - | - | -
PYRtex: pyruvate diffusion extracellular to periplasm | Pyruvate [extracellular space] <=> Pyruvate [periplasm] | several | - | - | -
RAFFINtex: Raffinose diffusion extracellular to periplasm | Raffinose [extracellular space] <=> Raffinose [periplasm] | several | - | - | -
RAFFabcpp: raffinose transport via ABC system (import), periplasmatic | ATP [cytosol] + Water [cytosol] + Raffinose [periplasm] => ADP [cytosol] + proton [cytosol] + hydrogenphosphate [cytosol] + Raffinose [cytosol] | several | - | - | -
RIBFLVtex: Riboflavin diffusion extracellular to periplasm | Riboflavin [extracellular space] <=> Riboflavin [periplasm] | several | - | - | -
RIBFLVt2rpp: riboflavin transport in via proton symport reversible, periplasmatic | proton [periplasm] + Riboflavin [periplasm] <=> proton [cytosol] + Riboflavin [cytosol] | several | - | - | -
RIB_Dtex: D-ribose diffusion extracellular to periplasm | D-ribose [extracellular space] <=> D-ribose [periplasm] | several | - | - | -
RIBabcpp: D-ribose transport via ABC system, periplasmatic | ATP [cytosol] + Water [cytosol] + D-ribose [periplasm] => ADP [cytosol] + proton [cytosol] + hydrogenphosphate [cytosol] + D-ribose [cytosol] | several | 3.6.3.17 | - | -
RMNtex: L-Rhamnose diffusion extracellular to periplasm | L-Rhamnose [extracellular space] <=> L-Rhamnose [periplasm] | several | - | - | -
RMNt2pp: L-rhamnose transport via proton symport, periplasmatic | proton [periplasm] + L-Rhamnose [periplasm] <=> proton [cytosol] + L-Rhamnose [cytosol] | several | - | - | -
SER_Ltex: L-serine diffusion extracellular to periplasm | L-serine [extracellular space] <=> L-serine [periplasm] | several | - | - | -
SERt2rpp: L-serine reversible transport via proton symport, periplasmatic | proton [periplasm] + L-serine [periplasm] <=> proton [cytosol] + L-serine [cytosol] | several | - | - | -
SHEMEtex: Siroheme diffusion extracellular to periplasm | Siroheme [extracellular space] <=> Siroheme [periplasm] | several | - | - | -
SHEMEabcpp: Siroheme transport via ABC system, periplasmatic | ATP [cytosol] + Water [cytosol] + Siroheme [periplasm] => ADP [cytosol] + proton [cytosol] + hydrogenphosphate [cytosol] + Siroheme [cytosol] | several | - | - | -
SO4tex: sulfate diffusion extracellular to periplasm | sulfate [extracellular space] <=> sulfate [periplasm] | several | - | - | -
SO4t2pp: sulfate transport in via proton symport, periplasmatic | proton [periplasm] + sulfate [periplasm] <=> proton [cytosol] + sulfate [cytosol] | several | - | - | -
SPMDtex: Spermidine diffusion extracellular to periplasm | Spermidine [extracellular space] <=> Spermidine [periplasm] | several | - | - | -
SPMDabcpp: spermidine transport via ABC system, periplasmatic | ATP [cytosol] + Water [cytosol] + Spermidine [periplasm] => ADP [cytosol] + proton [cytosol] + hydrogenphosphate [cytosol] + Spermidine [cytosol] | several | 3.6.3.31 | - | -
STYStex: Stachyose diffusion extracellular to periplasm | Stachyose [extracellular space] <=> Stachyose [periplasm] | several | - | - | -
STYSabcpp: stachyose transport via ABC system (import), periplasmatic | ATP [cytosol] + Water [cytosol] + Stachyose [periplasm] => ADP [cytosol] + proton [cytosol] + hydrogenphosphate [cytosol] + Stachyose [cytosol] | several | - | - | -
SUCCtex: Succinate diffusion extracellular to periplasm | Succinate [extracellular space] <=> Succinate [periplasm] | several | - | - | -
SUCCt2rpp: succinate transport via proton symport, periplasmatic | proton [periplasm] + Succinate [periplasm] <=> proton [cytosol] + Succinate [cytosol] | several | - | - | -
SUCRtex: Sucrose diffusion extracellular to periplasm | Sucrose [extracellular space] <=> Sucrose [periplasm] | several | - | - | -
SUCRt2pp: sucrose transport in via proton symport, periplasmatic | proton [periplasm] + Sucrose [periplasm] => proton [cytosol] + Sucrose [cytosol] | several | - | - | -
THMtex: Thiamin diffusion extracellular to periplasm | Thiamin [extracellular space] <=> Thiamin [periplasm] | several | - | - | -
THMabcpp: thiamine transport via ABC system, periplasmatic | ATP [cytosol] + Water [cytosol] + Thiamin [periplasm] => ADP [cytosol] + proton [cytosol] + hydrogenphosphate [cytosol] + Thiamin [cytosol] | several | - | - | -
THR_Ltex: L-threonine diffusion extracellular to periplasm | L-threonine [extracellular space] <=> L-threonine [periplasm] | several | - | - | -
THRt2rpp: L-threonine reversible transport via proton symport, periplasmatic | proton [periplasm] + L-threonine [periplasm] <=> proton [cytosol] + L-threonine [cytosol] | several | - | - | -
THYMDtex: Thymidine diffusion extracellular to periplasm | Thymidine [extracellular space] <=> Thymidine [periplasm] | several | - | - | -
THMDt2rpp: Thymidine Transport in via Proton Symport Reversible, periplasmatic | proton [periplasm] + Thymidine [periplasm] <=> proton [cytosol] + Thymidine [cytosol] | several | - | - | -
TRP_Ltex: L-tryptophan diffusion extracellular to periplasm | L-tryptophan [extracellular space] <=> L-tryptophan [periplasm] | several | - | - | -
TRPt2rpp: L-tryptophan reversible transport via proton symport, periplasmatic | proton [periplasm] + L-tryptophan [periplasm] <=> proton [cytosol] + L-tryptophan [cytosol] | several | - | - | -
TTDCAtex: tetradecanoate (n-C14:0) diffusion extracellular to periplasm | tetradecanoate (n-C14:0) [extracellular space] <=> tetradecanoate (n-C14:0) [periplasm] | several | - | - | -
TTDCAt2pp: Tetradecanoate transport via proton symport, periplasmatic | proton [periplasm] + tetradecanoate (n-C14:0) [periplasm] => proton [cytosol] + tetradecanoate (n-C14:0) [cytosol] | several | - | - | -
TYR_GGNtex: Tyr-194 of apo-glycogenin protein (primer for glycogen synthesis) diffusion extracellular to periplasm | Tyr-194 of apo-glycogenin protein (primer for glycogen synthesis) [extracellular space] <=> Tyr-194 of apo-glycogenin protein (primer for glycogen synthesis) [periplasm] | several | - | - | -
TYR_Ltex: L-tyrosine diffusion extracellular to periplasm | L-tyrosine [extracellular space] <=> L-tyrosine [periplasm] | several | - | - | -
TYRt2rpp: L-tyrosine reversible transport via proton symport, periplasmatic | proton [periplasm] + L-tyrosine [periplasm] <=> proton [cytosol] + L-tyrosine [cytosol] | several | - | - | -
URAtex: uracil diffusion extracellular to periplasm | uracil [extracellular space] <=> uracil [periplasm] | several | - | - | -
URAt2pp: uracil transport in via proton symport, periplasmatic | proton [periplasm] + uracil [periplasm] => proton [cytosol] + uracil [cytosol] | several | - | - | -
URItex: Uridine diffusion extracellular to periplasm | Uridine [extracellular space] <=> Uridine [periplasm] | several | - | - | -
URIt2rpp: Uridine Transport in via Proton Symport Reversible, periplasmatic | proton [periplasm] + Uridine [periplasm] <=> proton [cytosol] + Uridine [cytosol] | several | - | - | -
VAL_Ltex: L-valine diffusion extracellular to periplasm | L-valine [extracellular space] <=> L-valine [periplasm] | several | - | - | -
VALt2rpp: L-valine reversible transport via proton symport, periplasmatic | proton [periplasm] + L-valine [periplasm] <=> proton [cytosol] + L-valine [cytosol] | several | - | - | -
XANtex: Xanthine diffusion extracellular to periplasm | Xanthine [extracellular space] <=> Xanthine [periplasm] | several | - | - | -
XANt2pp: xanthine transport in via proton symport, periplasmatic | proton [periplasm] + Xanthine [periplasm] => proton [cytosol] + Xanthine [cytosol] | several | - | - | -
XYLANtex: Oat spelt xylan, MW 79200 (DOI: 10.1002/masy.200551405) = 528 xyl_D diffusion extracellular to periplasm | Oat spelt xylan [extracellular space] <=> Oat spelt xylan [periplasm] | several | - | - | -
XYLUGLCtex: Xyluglucan, PMID:16663672, Fry SC 1989. 600 glc_D, 360 xyl_D, 108 gal, 60 fuc_L, 6 arab_L diffusion extracellular to periplasm | Xyloglucan [extracellular space] <=> Xyloglucan [periplasm] | several | - | - | -
XYL_Dtex: aldehydo-D-xylose diffusion extracellular to periplasm | aldehydo-D-xylose [extracellular space] <=> aldehydo-D-xylose [periplasm] | several | - | - | -
XYLabcpp: D-xylose transport via ABC system, periplasmatic | ATP [cytosol] + Water [cytosol] + aldehydo-D-xylose [periplasm] => ADP [cytosol] + proton [cytosol] + hydrogenphosphate [cytosol] + aldehydo-D-xylose [cytosol] | several | - | - | -
XYLtpp: D-Xylose Reversible Transport, periplasmatic | aldehydo-D-xylose [periplasm] <=> aldehydo-D-xylose [cytosol] | several | - | - | -
ZN2tex: Zinc diffusion extracellular to periplasm | Zinc [extracellular space] <=> Zinc [periplasm] | several | - | - | -
ZNabcpp: zinc transport via ABC system, periplasmatic | ATP [cytosol] + Water [cytosol] + Zinc [periplasm] => ADP [cytosol] + proton [cytosol] + hydrogenphosphate [cytosol] + Zinc [cytosol] | several | 3.6.3.5 | - | -
r0871pp: Diffusion, periplasmatic | Pyridoxal 5-phosphate [periplasm] <=> Pyridoxal 5-phosphate [cytosol] | several | - | - | -